Carbon fixation in photosynthetic organisms - Pseudomonas marginalis
KEGG pathway pmab00710
Organism: Pseudomonas marginalis (Prokaryotes > Bacteria > other Gammaproteobacteria > Pseudomonas)
Genes are placed on KEGG's reference pathway by orthology. The organism may not use every step.
Only part of this genome's gene assignments is listed here.
Class: Metabolism > Energy metabolism

Reactions
  D-Glyceraldehyde 3-phosphate <=> Glycerone phosphate (R01015, EC 5.3.1.1). Catalysed by triosephosphate isomerase (TIM): tpiA (U0037_26385).
  D-Glyceraldehyde 3-phosphate + Glycerone phosphate => D-Fructose 1,6-bisphosphate. D-Fructose 1,6-bisphosphate <=> Glycerone phosphate + D-Glyceraldehyde 3-phosphate (R01068, EC 4.1.2.13). Catalysed by fructose-bisphosphate aldolase, class II: fba (U0037_28660).
  D-Erythrose 4-phosphate + Glycerone phosphate => Sedoheptulose 1,7-bisphosphate. Sedoheptulose 1,7-bisphosphate <=> Glycerone phosphate + D-Erythrose 4-phosphate (R01829, EC 4.1.2.13). Catalysed by fructose-bisphosphate aldolase, class II: fba.
  D-Erythrose 4-phosphate + D-Fructose 6-phosphate => Sedoheptulose 7-phosphate + D-Glyceraldehyde 3-phosphate. Sedoheptulose 7-phosphate + D-Glyceraldehyde 3-phosphate <=> D-Erythrose 4-phosphate + D-Fructose 6-phosphate (R08575, EC 2.2.1.2). Catalysed by transaldolase: tal (U0037_07905), tal (U0037_18640).
  D-Ribose 5-phosphate <=> D-Ribulose 5-phosphate (R01056, EC 5.3.1.6). Catalysed by ribose 5-phosphate isomerase A: rpiA (U0037_29260).
  D-Xylulose 5-phosphate => D-Ribulose 5-phosphate. D-Ribulose 5-phosphate <=> D-Xylulose 5-phosphate (R01529, EC 5.1.3.1). Catalysed by ribulose-phosphate 3-epimerase: rpe (U0037_27965).
  Phosphoenolpyruvate => Oxaloacetate. Orthophosphate + Oxaloacetate <=> H2O + Phosphoenolpyruvate + CO2 (R00345, EC 4.1.1.31). Catalysed by phosphoenolpyruvate carboxylase: ppc (U0037_06200).
